Coenzyme metabolism > chlorophyll metabolism > chlorophyll catabolism > chlorophyll b reductase complex > component NOL
Daucus carota, MapMan bin assignment (PLAZA 5.0)

Identifier: 7.13.2.4.2
Parent bin: Coenzyme metabolism > chlorophyll metabolism > chlorophyll catabolism > chlorophyll b reductase complex

Genes assigned to this bin (1):
- DCAR_006630
